EMBL GEMs Lactobacillus hominis DSM 23910 CRBIP 24 179 type strain CRBIP 24 179: Reactions with no subsystem
Organism: Lactobacillus hominis DSM 23910 CRBIP 24 179 type strain CRBIP 24 179
9 reactions and 2 genes.

reaction | equation | compartment | EC | gene rule | PMID
Alcohol dehydrogenase (ethanol, NADP) | Acetaldehyde + H+ + NADPH => Ethanol + NADP+ | cytosol | 1.1.1.71 | - | -
Cystathionine b synthase | L-Homocysteine + L-Serine => H2O + L Cystathionine | cytosol | - | - | -
Cystathionine g lyase | H2O + L Cystathionine => 2-Oxobutanoate + L-Cysteine + Ammonium | cytosol | - | - | -
Biomass reaction | 0.000215957 10-Formyltetrahydrofolate + 0.497466 L-Alanine + 0.000215957 S-Adenosyl-L-methionine + 0.286451 L-Arginine + 0.233442 L-Asparagine + 0.233442 L-Aspartate + 52.4155 ATP + 0.00504062 Calcium + 0.00504062 Chloride + 0.000557809 CoA + 9.68419e-05 Co2+ + 0.129292 CTP + 0.000686609 Cu2+ + 0.0886878 L-Cysteine + 0.0253397 DATP + 0.0261638 DCTP + 0.0261638 DGTP + 0.0253397 DTTP + 0.000215957 FAD + 0.00650293 Fe2+ + 0.00756142 Fe3+ + 0.254849 L-Glutamine + 0.254849 L-Glutamate + 0.59329 Glycine + 0.208303 GTP + 47.0666 H2O + 0.0917461 L-Histidine + 0.281354 L-Isoleucine + 0.189029 Potassium + 0.436303 L-Leucine + 0.332324 L-Lysine + 0.148832 L-Methionine + 0.00840103 Magnesium + 0.000215957 5,10-Methylenetetrahydrofolate + 0.000669178 Mn2+ + 9.68419e-05 Menaquinol 8 + 0.00177318 NAD+ + 0.000432883 NADP+ + 0.179414 L-Phenylalanine + 0.214074 L-Proline + 0.000215957 Pyridoxal 5'-phosphate + 0.000215957 Riboflavin + 0.208977 L-Serine + 0.004201 Sulfate + 0.000215957 5,6,7,8-Tetrahydrofolate + 0.000215957 Thiamine diphosphate + 0.245675 L-Threonine + 0.0550478 L-Tryptophan + 0.133541 L-Tyrosine + 0.0968419 Undecaprenyl-diphospho-N-acetylmuramoyl-(N-acetylglucosamine)-L-ala-D-glu-meso-2,6-diaminopimeloyl-D-ala-D-ala + 0.139553 UTP + 0.409798 L-Valine + 0.000330231 Zinc => 52.2462 ADP + 52.2462 H+ + 52.242 Phosphate + 0.749462 Diphosphate | cytosol | - | - | -
LL-diaminopimelate aminotransferase | LL-2,6-Diaminoheptanedioate + 2-Oxoglutarate => L-Glutamate + H+ + H2O + 2,3,4,5-Tetrahydrodipicolinate | cytosol | 2.6.1.83 | - | -
Hydroxymethylglutaryl CoA synthase (ir) | Acetoacetyl-CoA + Acetyl-CoA + H2O => CoA + H+ + Hydroxymethylglutaryl CoA | cytosol | 2.3.3.10 | - | -
Hydroxymethylglutaryl CoA reductase (ir) | 2 H+ + 2 NADPH + Hydroxymethylglutaryl CoA => CoA + 2 NADP+ + R Mevalonate | cytosol | 1.1.1.34 | - | -
Nicotinate phosphoribosyltransferase | Nicotinate D-ribonucleotide + Diphosphate <=> H+ + Nicotinate + 5-Phospho-alpha-D-ribose 1-diphosphate | cytosol | - | BN55_RS06215 [WP_008471120_1] | -
Phosphoglycerate mutase | 3-Phospho-D-glycerate <=> D-Glycerate 2-phosphate | cytosol | 5.4.2.12 | BN55_RS01625 [WP_008469865_1] | -